A KEGG organism pathway
Organism: Halioglobus japonicus (Prokaryotes > Bacteria > other Gammaproteobacteria > Halioglobus)
Derived from the reference map by orthology, which does not show that the pathway is active here.

Reactions:
- Androstenedione => Androsta-1,4-diene-3,17-dione. Androstenedione + Acceptor <=> Androsta-1,4-diene-3,17-dione + Reduced acceptor (R09884, EC 1.3.99.4). Catalysed by 3-oxosteroid 1-dehydrogenase: BST95_15060.
- Androsta-1,4-diene-3,17-dione => 9alpha-Hydroxyandrosta-1,4-diene-3,17-dione. Androsta-1,4-diene-3,17-dione + 2 Reduced ferredoxin + 2 H+ + Oxygen <=> 9alpha-Hydroxyandrosta-1,4-diene-3,17-dione + 2 Oxidized ferredoxin + H2O (R09860, EC 1.14.15.30). Catalysed by 3-ketosteroid 9alpha-monooxygenase subunit A: BST95_04800.
- 3-Hydroxy-9,10-secoandrosta-1,3,5(10)-triene-9,17-dione => 3,4-Dihydroxy-9,10-secoandrosta-1,3,5(10)-triene-9,17-dione. 3-Hydroxy-9,10-secoandrosta-1,3,5(10)-triene-9,17-dione + Reduced FMN + Oxygen <=> 3,4-Dihydroxy-9,10-secoandrosta-1,3,5(10)-triene-9,17-dione + FMN + H2O (R09819, EC 1.14.14.12). Catalysed by 3-hydroxy-9,10-secoandrosta-1,3,5(10)-triene-9,17-dione monooxygenase: BST95_09495, BST95_19090.
- 3,4-Dihydroxy-9,10-secoandrosta-1,3,5(10)-triene-9,17-dione => 3-Hydroxy-5,9,17-trioxo-4,5:9,10-disecoandrosta-1(10),2-dien-4-oate. 3,4-Dihydroxy-9,10-secoandrosta-1,3,5(10)-triene-9,17-dione + Oxygen <=> 3-Hydroxy-5,9,17-trioxo-4,5:9,10-disecoandrosta-1(10),2-dien-4-oate (R04597, EC 1.13.11.25). Catalysed by 3,4-dihydroxy-9,10-secoandrosta-1,3,5(10)-triene-9,17-dione 4,5-dioxygenase: BST95_13315.
- 3-Hydroxy-5,9,17-trioxo-4,5:9,10-disecoandrosta-1(10),2-dien-4-oate => 3-[(3aS,4S,7aS)-7a-Methyl-1,5-dioxo-octahydro-1H-inden-4-yl]propanoate. 3-Hydroxy-5,9,17-trioxo-4,5:9,10-disecoandrosta-1(10),2-dien-4-oate + H2O <=> 3-[(3aS,4S,7aS)-7a-Methyl-1,5-dioxo-octahydro-1H-inden-4-yl]propanoate + (2Z,4Z)-2-Hydroxyhexa-2,4-dienoate (R09883, EC 3.7.1.17). Catalysed by 4,5:9,10-diseco-3-hydroxy-5,9,17-trioxoandrosta-1(10),2-diene-4-oate hydrolase: BST95_09500.
- Testosterone => Androstenedione. Testosterone + NAD+ <=> Androstenedione + NADH + H+ (R01836, EC 1.1.1.51). Catalysed by 3(or 17)beta-hydroxysteroid dehydrogenase: BST95_16580.
- Testosterone => Androstenedione. Testosterone + NADP+ <=> Androstenedione + NADPH + H+ (R01838, EC 1.1.1.51). Catalysed by 3(or 17)beta-hydroxysteroid dehydrogenase: BST95_16580.
- Epiandrosterone => 5alpha-Androstane-3,17-dione. Epiandrosterone + NAD+ <=> 5alpha-Androstane-3,17-dione + NADH + H+ (R09956, EC 1.1.1.51). Catalysed by 3(or 17)beta-hydroxysteroid dehydrogenase: BST95_16580.
- 5alpha-Androstane-3,17-dione => Androstenedione. 5alpha-Androstane-3,17-dione + Acceptor <=> Androstenedione + Reduced acceptor (R01834, EC 1.3.99.5). Catalysed by 3-oxo-5alpha-steroid 4-dehydrogenase: BST95_03540.
- Dehydroepiandrosterone => 5-Androstene-3,17-dione. Dehydroepiandrosterone + NAD+ <=> 5-Androstene-3,17-dione + NADH + H+ (R09957, EC 1.1.1.51). Catalysed by 3(or 17)beta-hydroxysteroid dehydrogenase: BST95_16580.
- 5-Androstene-3,17-dione <=> Androstenedione (R09955, EC 5.3.3.1). Catalysed by steroid Delta-isomerase: BST95_12875, BST95_17215.

Name of this pathway: Steroid degradation - Halioglobus japonicus
KEGG pathway hja00984
Class: Metabolism > Xenobiotics biodegradation and metabolism
